Reactions with no subsystem in unclassified Fusobacterium (metagenomic species pangenome msp_1861) (part 2 of 2)
Subsystem of Gut microbiome atlas model msp_1861, a genome-scale metabolic model of unclassified Fusobacterium (metagenomic species pangenome msp_1861). It holds 365 reactions.

- ATP + NH3 + Undecaprenyl-diphospho-N-acetylmuramoyl--N-acetylglucosamine-L-ala-D-glu-meso-2-6-diaminopimeloyl-D-ala-D-ala → ADP + Phosphate + H+ + Undecaprenyl-diphospho-N-acetylmuramoyl-(N-acetylglucosamine)-L-alanyl-D-glutaminyl-meso-2,6-diaminopimeloyl-D-alanyl-D-alanine in the cytosol. Undecaprenyl-diphospho-N-acetylmuramoyl-(N-acetylglucosamine)- (EC 6.3.1.2), no gene assigned.
- H2O + GA1 → Galactose + GA2 in the cytosol. Gal-beta1->3GalNAc-beta1->4Gal-beta1->4Glc-beta1->1'Cer (EC 3.2.1.23), no gene assigned.
- H2O + GA2 → N-Acetyl-D-chondrosamine + LacCer in the cytosol. beta-D-Galactosyl-1,4-beta-D-glucosylceramide (EC 3.2.1.52), no gene assigned.
- H2O + GQ1 → Neu5Ac + GT1b in the cytosol. Acylneuraminyl hydrolase (EC 3.2.1.18), no gene assigned.
- H2O + GT1b → Neu5Ac + GD1b in the cytosol. rxn03467 (EC 3.2.1.18), no gene assigned.
- trans-3-Chloro-2-propene-1-ol → 2 H+ + 3-Chloroallyl aldehyde in the cytosol. rxn03548 (EC 1.1.1.1), no gene assigned.
- cis-3-Chloro-2-propene-1-ol → 2 H+ + 3-Chloroallyl aldehyde in the cytosol. rxn03549 (EC 1.1.1.1), no gene assigned.
- Isopentenyldiphosphate + all-trans-Hexaprenyl diphosphate → PPi + all-trans-Heptaprenyl diphosphate in the cytosol. trans-hexaprenyltranstransferase (EC 2.5.1.30), no gene assigned.
- Undecaprenylphosphate + UDP-N-acetylmuramoyl-L-alanyl-D-glutamyl-L-lysyl-D-alanyl-D-alanine ⇌ UMP + N-acetylmuramoyl-L-alanyl-D-glutamyl-L-lysyl-D-alanyl-D-alanine-diphosphoundecaprenol in the cytosol. UDPMurAc(oyl-L-Ala-D-gamma-Glu-L-Lys-D-Ala-D-Ala):undecaprenyl- (EC 2.7.8.13), no gene assigned.
- UDP-N-acetylglucosamine + N-acetylmuramoyl-L-alanyl-D-glutamyl-L-lysyl-D-alanyl-D-alanine-diphosphoundecaprenol ⇌ UDP + Undecaprenyl-diphospho-N-acetylmuramoyl-(N-acetylglucosamine)-L-alanyl-D-glutamyl-L-lysyl-D-alanyl-D-alanine in the cytosol. UDP-N-acetylglucosamine-N-acetylmuramyl-(pentapeptide)pyrophosphoryl-undecaprenol N-acetylglucosamine transferase (EC 2.4.1.227), no gene assigned.
- ATP + NH3 + Undecaprenyl-diphospho-N-acetylmuramoyl-(N-acetylglucosamine)-L-alanyl-D-glutamyl-L-lysyl-D-alanyl-D-alanine → ADP + Phosphate + H+ + Undecaprenyl-diphospho-N-acetylmuramoyl-(N-acetylglucosamine)-L-alanyl-D-glutaminyl-L-lysyl-D-alanyl-D-alanine in the cytosol. Undecaprenyl-diphospho-N-acetylmuramoyl-(N-acetylglucosamine)- (EC 6.3.1.2), no gene assigned.
- NADH + 2 O2 + 2 NO → NAD + H+ + 2 Nitrate in the cytosol. nitric oxide, NAD(P)H2:oxygen oxidoreductase (EC 1.14.12.17), no gene assigned.
- 2 H+ + 2 Cytochrome c2+ + Nitrate → H2O + Nitrite + 2 Cytochrome c3+ in the cytosol. Nitrite:(acceptor) oxidoreductase (EC 1.7.99.4), no gene assigned.
- NADPH + 2 O2 + 2 NO → NADP + H+ + 2 Nitrate in the cytosol. nitric oxide, NADPH2:oxygen oxidoreductase (EC 1.14.12.17), no gene assigned.
- NADPH + H+ + 2-Aminomalonate semialdehyde → NADP + L-Serine in the cytosol. L-serine:NADP+ 3-oxidoreductase (EC 1.1.1.276), no gene assigned.
- L-Serine + CDP-diacylglycerol → CMP + phosphatidylserine (Ecoli) in the cytosol. Phosphatidylserine syntase (Ecoli) (EC 2.7.8.8), no gene assigned.
- H+ + phosphatidylserine (Ecoli) → CO2 + Phosphatidylethanolamine (Ecoli) in the cytosol. Phosphatidylserine decarboxylase (Ecoli) (EC 4.1.1.65), no gene assigned.
- TPP + D-Xylulose5-phosphate ⇌ Glyceraldehyde3-phosphate + 2-(1,2-Dihydroxyethyl)-TPP in the cytosol. D-xylulose-5-phosphate:thiamin diphosphate (EC 2.2.1.1, 2.2.1.3), no gene assigned.
- TPP + Sedoheptulose7-phosphate ⇌ ribose-5-phosphate + 2-(1,2-Dihydroxyethyl)-TPP in the cytosol. D-Sedoheptulose-7-phosphate:thiamin diphosphate (EC 2.2.1.1), no gene assigned.
- NADPH + H+ + CoA-disulfide → NADP + 2 CoA in the cytosol. CoA:NADP+ oxidoreductase (EC 1.8.1.14), no gene assigned.
- Isopentenyldiphosphate + all trans Decaprenyl diphosphate → PPi + Bactoprenyl diphosphate in the cytosol. di-trans,poly-cis-decaprenyl-diphosphate:isopentenyl-diphosphate (EC 2.5.1.31), no gene assigned.
- Undecaprenyl-diphospho-N-acetylmuramoyl--N-acetylglucosamine-L-ala-D-glu-meso-2-6-diaminopimeloyl-D-ala-D-ala + two linked disacharide pentapeptide murein units (uncrosslinked, middle of chain) ⇌ Bactoprenyl diphosphate + three linked disacharide pentapeptide murein units (uncrosslinked, middle of chain) in the cytosol. murein polymerizing transglycosylase 2 (three linked units), no gene assigned.
- three linked disacharide pentapeptide murein units (uncrosslinked, middle of chain) ⇌ 2 D-Alanine + three disacharide linked murein units (pentapeptide crosslinked tetrapeptide (A2pm->D-ala) tetrapeptide corsslinked tetrapeptide (A2pm->D-ala)) (middle of chain) in the cytosol. murein crosslinking transpeptidase 1A:(A2pm->D-ala) (periplasm), no gene assigned.
- H2O + two disacharide linked murein units, pentapeptide crosslinked tetrapeptide (A2pm->D-ala) (middle of chain) ⇌ D-Alanine + two disacharide linked murein units, tetrapeptide corsslinked tetrapeptide (A2pm->D-ala) (middle of chain) in the cytosol. murein D,D-carboxypeptidase (murein5px4p) (periplasm) (EC 3.4.16.4), no gene assigned.
- H2O + three disacharide linked murein units (pentapeptide crosslinked tetrapeptide (A2pm->D-ala) tetrapeptide corsslinked tetrapeptide (A2pm->D-ala)) (middle of chain) ⇌ D-Alanine + three disacharide linked murein units (tetrapeptide crosslinked tetrapeptide (A2pm->D-ala) & tetrapeptide corsslinked tetrapeptide (A2pm->D-ala)) (middle of chain) in the cytosol. murein D,D-carboxypeptidase (murein5px4px4p) (periplasm) (EC 3.4.16.4), no gene assigned.
- H2O + two linked disacharide pentapeptide murein units (uncrosslinked, middle of chain) ⇌ D-Alanine + two linked disacharide pentapeptide and tetrapeptide murein units (uncrosslinked, middle of chain) in the cytosol. murein D,D-carboxypeptidase (murein5p5p) (periplasm) (EC 3.4.16.4), no gene assigned.
- H2O + two linked disacharide pentapeptide and tetrapeptide murein units (uncrosslinked, middle of chain) ⇌ D-Alanine + two linked disacharide tetrapeptide murein units (uncrosslinked, middle of chain) in the cytosol. murein D,D-carboxypeptidase (murein5p4p) (periplasm) (EC 3.4.16.4), no gene assigned.
- H2O + two linked disacharide pentapeptide and tripeptide murein units (uncrosslinked, middle of chain) ⇌ D-Alanine + two linked disacharide tetrapeptide and tripeptide murein units (uncrosslinked, middle of chain) in the cytosol. murein D,D-carboxypeptidase (murein5p3p) (periplasm) (EC 3.4.16.4), no gene assigned.
- H2O + two linked disacharide tetrapeptide murein units (uncrosslinked, middle of chain) ⇌ D-Alanine + two linked disacharide tetrapeptide and tripeptide murein units (uncrosslinked, middle of chain) in the cytosol. murein L,D-carboxypeptidase (murein4p4p) (periplasm) (EC 3.4.17.13), no gene assigned.
- H2O + two linked disacharide tetrapeptide and tripeptide murein units (uncrosslinked, middle of chain) ⇌ D-Alanine + two linked disacharide tripeptide murein units (uncrosslinked, middle of chain) in the cytosol. murein L,D-carboxypeptidase (murein4p3p) (periplasm) (EC 3.4.17.13), no gene assigned.
- H2O + two disacharide linked murein units, pentapeptide crosslinked tetrapeptide (A2pm->D-ala) (middle of chain) ⇌ two linked disacharide pentapeptide and tetrapeptide murein units (uncrosslinked, middle of chain) in the cytosol. murein D,D-endopeptidase (murein5px4p) (periplasm), no gene assigned.
- H2O + 5'-Ribonucleotide → Phosphate + H+ + Ribonucleoside in the cytosol. 5'-ribonucleotide phosphohydrolase (EC 3.1.3.5), no gene assigned.
- ATP + CoA + H+ + fa1 → PPi + AMP + fa1coa in the cytosol. FACOAL140(ISO) (EC 6.2.1.3), no gene assigned.
- ATP + CoA + H+ + fa4 → PPi + AMP + fa4coa in the cytosol. FACOAL150(anteiso) (EC 6.2.1.3), no gene assigned.
- ATP + CoA + H+ + fa3 → PPi + AMP + fa3coa in the cytosol. FACOAL150(ISO) (EC 6.2.1.3), no gene assigned.
- ATP + CoA + H+ + fa6 → PPi + AMP + fa6coa in the cytosol. FACOAL160(ISO) (EC 6.2.1.3), no gene assigned.
- ATP + CoA + H+ + fa12 → PPi + AMP + fa12coa in the cytosol. FACOAL170(anteiso) (EC 6.2.1.3), no gene assigned.
- ATP + CoA + H+ + fa11 → PPi + AMP + fa11coa in the cytosol. FACOAL170(ISO) (EC 6.2.1.3), no gene assigned.
- APS + trdrd → AMP + Sulfite + trdox in the cytosol. APSPTi (EC 1.8.4.10), no gene assigned.
- H2O2 + 2 Cl- + 2 RH ⇌ 2 H2O + 2 RCl in the cytosol. Chloride:hydrogen-peroxide oxidoreductase (EC 1.11.1.10), no gene assigned.
- H2O2 + Cl- + RH ⇌ 2 H2O + RCl in the cytosol. chloride:hydrogen-peroxide oxidoreductase (EC 1.11.1.10), no gene assigned.
- NADH + H+ + Ketone → NAD + Secondary alcohol in the cytosol. Secondary_alcohol:NAD+ oxidoreductase (EC 1.1.1.1), no gene assigned.
- H2O + Phosphate monoester → Phosphate + Alcohol + H+ in the cytosol. Orthophosphoric-monoester phosphohydrolase (alkaline optimum) (EC 3.1.3.1, 3.1.3.2), no gene assigned.
- 2 S-Adenosyl-L-methionine + S + Dethiobiotin → 2 L-Methionine + BIOT + 2 5'-Deoxyadenosine in the cytosol. Dethiobiotin:sulfur sulfurtransferase (EC 2.8.1.6), no gene assigned.
- S-Adenosyl-L-methionine + Dihydroflavodoxin + [Formate C-acetyltransferase]-glycine ⇌ L-Methionine + 5'-Deoxyadenosine + Flavodoxin semiquinone + [Formate C-acetyltransferase]-glycin-2-yl radical in the cytosol. Formate acetyltransferase-glycine (EC 1.97.1.4), no gene assigned.
- O2 + (S)-2-Hydroxyacid → H2O2 + 2-Oxo acid in the cytosol. (S)-2-Hydroxy-acid:oxygen 2-oxidoreductase (EC 1.1.3.15), no gene assigned.
- NADH + NH3 + 2-Oxo acid → H2O + NAD + alpha-Amino acid in the cytosol. rxn05778 (EC 1.4.1.1, 1.4.1.2, 1.4.1.3, 1.4.1.4, 1.4.1.5, 1.4.1.7, 1.4.1.8, 1.4.1.9, 1.4.1.10, 1.4.1.12, 1.4.1.15, 1.4.1.19, 1.4.1.20), no gene assigned.
- NADPH + NH3 + 2-Oxo acid → H2O + NADP + alpha-Amino acid in the cytosol. rxn05779 (EC 1.4.1.1, 1.4.1.2, 1.4.1.3, 1.4.1.4, 1.4.1.5, 1.4.1.7, 1.4.1.8, 1.4.1.9, 1.4.1.10, 1.4.1.12, 1.4.1.15, 1.4.1.19, 1.4.1.20), no gene assigned.
- NADH + H+ + trans-2,3-Dehydroacyl-[acyl-carrier protein] → NAD + Acyl-[acyl-carrier protein] in the cytosol. acyl-[acyl-carrier-protein]:NAD+ oxidoreductase (EC 1.3.1.9), no gene assigned.
- NADH + H+ + Q → NAD + QH2 in the cytosol. NADH:ubiquinone oxidoreductase (EC 1.6.5.3), no gene assigned.
- H2O + Protein glutamine → NH3 + Protein glutamate in the cytosol. Protein glutamine amidohydrolase (EC 3.5.1.44), no gene assigned.
- S-Adenosyl-L-methionine + DNA adenine → S-Adenosyl-homocysteine + H+ + DNA 6-methylaminopurine in the cytosol. rxn06285 (EC 2.1.1.72), no gene assigned.
- tRNA uridine → tRNA pseudouridine in the cytosol. tRNA-uridine uracilmutase (EC 5.4.99.12), no gene assigned.
- H2O + alpha-L-Fucoside → Alcohol + L-Fucose in the cytosol. alpha-L-fucoside fucohydrolase (EC 3.2.1.51), no gene assigned.
- S-Adenosyl-L-methionine + Phospholipid olefinic fatty acid → S-Adenosyl-homocysteine + H+ + Phospholipid cyclopropane fatty acid in the cytosol. S-Adenosyl-L-methionine:unsaturated-phospholipid methyltransferase (EC 2.1.1.79), no gene assigned.
- H2O + GM3 → Neu5Ac + LacCer in the cytosol. rxn06394 (EC 3.2.1.18), no gene assigned.
- 5-10-Methylenetetrahydrofolate + FADH2 + tRNA UpsiC → FAD + Tetrahydrofolate + tRNA TpsiC in the cytosol. 5,10-Methylenetetrahydrofolate:tRNA-UpsiC (EC 2.1.1.74), no gene assigned.
- Base Q + tRNA guanine → H+ + Guanine + tRNA queuine in the cytosol. tRNA-guanine:queuine tRNA-ribosyltransferase (EC 2.4.2.29), no gene assigned.
- H2O + (S)-2-Haloacid ⇌ 2 H+ + Halide + (R)-2-Hydroxyacid in the cytosol. (S)-2-haloacid halidohydrolase (EC 3.8.1.2, 3.8.1.10), no gene assigned.
- H2O + R-S-Glutathione ⇌ L-Glutamate + R-S-Alanylglycine in the cytosol. (5-Glutamyl)-peptide:amino-acid 5-glutamyltransferase (EC 2.3.2.2), no gene assigned.
- ATP + L-Glutamate + 10-Formyltetrahydrofolate → ADP + Phosphate + H+ + 10-Formyl-THF-L-glutamate in the cytosol. 10-Formyltetrahydrofolate:L-glutamate ligase (ADP-forming) (EC 6.3.2.12, 6.3.2.17), no gene assigned.
- ATP + L-Glutamate + 10-Formyl-THF-L-glutamate → ADP + Phosphate + H+ + 10-Formyl-THF-polyglutamate in the cytosol. 10-Formyltetrahydrofolyl L-glutamate:L-glutamate gamma-ligase (EC 6.3.2.17), no gene assigned.
- L-Glutamate + Aromatic oxo acid → 2-Oxoglutarate + 3 H+ + Aromatic amino acid in the cytosol. Aromatic-amino-acid:2-oxoglutarate aminotransferase (EC 2.6.1.57), no gene assigned.
- 2-Oxoglutarate + 4-Hydroxy-L-glutamate ⇌ L-Glutamate + 4-Hydroxy-2-oxoglutarate in the cytosol. 4-Hydroxy-L-glutamate:2-oxoglutarate aminotransferase (EC 2.6.1.23, 2.6.1.1), no gene assigned.
- L-Glutamate + H+ + L-3-Cyanoalanine → H2O + CO2 + gamma-Glutamyl-3-aminopropiononitrile in the cytosol. (5-Glutamyl)-peptide:amino-acid 5-glutamyltransferase (EC 2.3.2.2), no gene assigned.
- H2O + S-(2-Hydroxyacyl)glutathione → GSH + 2-Hydroxy carboxylate in the cytosol. S-(2-Hydroxyacyl)glutathione hydrolase (EC 3.1.2.6), no gene assigned.
- 2 GSH + 2 H+ + Arsenate ⇌ H2O + Oxidized glutathione + Arsenite in the cytosol. arsenate reductase (EC 1.20.4.1), no gene assigned.
- H+ + Amino acid + (5-L-Glutamyl)-peptide ⇌ Peptide + 5-L-Glutamyl amino acid in the cytosol. (5-Glutamyl)-peptide:amino-acid 5-glutamyltransferase (EC 2.3.2.2), no gene assigned.
- H+ + Se-Methylselenocysteine + (5-L-Glutamyl)-peptide ⇌ 5-L-Glutamyl-Se-methylselenocysteine + Peptide in the cytosol. (5-Glutamyl)-peptide:amino-acid 5-glutamyltransferase (EC 2.3.2.2), no gene assigned.
- H2O + N-Substituted aminoacyl-tRNA → H+ + tRNA + N-Substituted amino acid in the cytosol. Aminoacyl-tRNA aminoacylhydrolase (EC 3.1.1.29), no gene assigned.
- trdrd + Ribonucleoside diphosphate → H2O + 2'-Deoxyribonucleoside diphosphate + trdox in the cytosol. 2'-Deoxyribonucleoside diphosphate:oxidized-thioredoxin (EC 1.17.4.1), no gene assigned.
- Ribonucleoside triphosphate + trdrd → H2O + 2'-Deoxyribonucleoside triphosphate + trdox in the cytosol. 2'-Deoxyribonucleoside triphosphate:oxydized-thioredoxin (EC 1.17.4.2), no gene assigned.
- H2O + DGDG → Galactose + MGDG in the cytosol. Digalactosyl-diacylglycerol galactohydrolase (EC 3.2.1.22), no gene assigned.
- H2O + GD1a → Neu5Ac + GM1 in the cytosol. rxn06760 (EC 3.2.1.18), no gene assigned.
- H2O + GM1 → Galactose + GM2 in the cytosol. D-Galactosyl-N-acetyl-D-galactosaminyl-(N-acetylneuraminyl)-D- (EC 3.2.1.23), no gene assigned.
- H2O + GM2 → Neu5Ac + GA2 in the cytosol. rxn06752 (EC 3.2.1.18), no gene assigned.
- H2O + Cyanoglycoside → D-Glucose + Cyanohydrin in the cytosol. Cyanoglycoside glucohydrolase (EC 3.2.1.21), no gene assigned.
- cis-3-Chloro-2-propene-1-ol → 2 H+ + cis-3-Chloroallyl aldehyde in the cytosol. rxn06889 (EC 1.1.1.1), no gene assigned.
- 2 H+ + O2- + Reduced rubredoxin ⇌ H2O2 + Oxidized rubredoxin in the cytosol. rubredoxin:superoxide oxidoreductase (EC 1.15.1.2), no gene assigned.
- H2O + Amide → NH3 + Carboxylic acid in the cytosol. rxn07056 (EC 3.5.1.1, 3.5.1.2, 3.5.1.3, 3.5.1.4, 3.5.1.5, 3.5.1.6, 3.5.1.12, 3.5.1.19, 3.5.1.20, 3.5.1.29, 3.5.1.30, 3.5.1.35, 3.5.1.38, 3.5.1.42, 3.5.1.43, 3.5.1.44), no gene assigned.
- NADH + H+ + Chinone → NAD + Quinol in the cytosol. NADH:quinone oxidoreductase (EC 1.6.5.2), no gene assigned.
- NADPH + H+ + 3-oxo-cis-dodec-5-enoyl-[acyl-carrier protein] → NADP + (R)-3-hydroxy-cis-dodec-5-enoyl-[acyl-carrier protein] in the cytosol. 3-oxoacyl-[acyl-carrier-protein] reductase (n-C12:1) (EC 1.1.1.100), no gene assigned.
- NADPH + H+ + 3-oxo-cis-myristol-7-eoyl-[acyl-carrier protein] → NADP + (R)-3-hydroxy-cis-myristol-7-eoyl-[acyl-carrier protein] in the cytosol. 3-oxoacyl-[acyl-carrier-protein] reductase (n-C14:1) (EC 1.1.1.100), no gene assigned.
- NADPH + H+ + 3-oxo-cis-palm-9-eoyl-[acyl-carrier protein] → NADP + (R)-3-hydroxy-cis-palm-9-eoyl-[acyl-carrier protein] in the cytosol. 3-oxoacyl-[acyl-carrier-protein] reductase (n-C16:1) (EC 1.1.1.100), no gene assigned.
- NADPH + H+ + 3-Oxooctadecanoyl-[acyl-carrier protein] → NADP + R-3-Hydroxyoctadecanoyl-acyl-carrierprotein- in the cytosol. 3-oxoacyl-[acyl-carrier-protein] reductase (n-C18:0) (EC 1.1.1.100), no gene assigned.
- NADPH + H+ + 3-oxo-cis-vacc-11-enoyl-[acyl-carrier protein] → NADP + (R)-3-hydroxy-cis-vacc-11-enoyl-[acyl-carrier protein] in the cytosol. 3-oxoacyl-[acyl-carrier-protein] reductase (n-C18:1) (EC 1.1.1.100), no gene assigned.
- NADPH + H+ + Acetoacetyl-ACP → NADP + (R)-3-Hydroxyacyl-[acyl-carrier protein] in the cytosol. 3-oxoacyl-[acyl-carrier-protein] reductase (n-C4:0) (EC 1.1.1.100), no gene assigned.
- H2O + Arbutin-6P → D-glucose-6-phosphate + Quinol in the cytosol. Arbutin 6-phosphate glucohydrolase (EC 3.2.1.86), no gene assigned.
- H2O + N-Acetyl-D-galactosamine 1-phosphate → Phosphate + H+ + N-Acetyl-D-chondrosamine in the cytosol. N-acetyl-D-galactosamine 1-phosphatase (periplasm) (EC 3.1.3.10), no gene assigned.
- H2O + N-Acetyl-D-glucosamine1-phosphate → Phosphate + H+ + N-Acetyl-D-glucosamine in the cytosol. N-acetyl-D-glucosamine 1-phosphatase (periplasm) (EC 3.1.3.10), no gene assigned.
- S-Adenosyl-L-methionine + S + Dethiobiotin → L-Methionine + H+ + BIOT + 5'-Deoxyadenosine in the cytosol. Biotin synthase (EC 2.8.1.6), no gene assigned.
- ATP + 1,2-Diacyl-sn-glycerol didodecanoyl → ADP + 1,2-didodecanoyl-sn-glycerol 3-phosphate in the cytosol. diacylglycerol kinase (n-C12:0) (EC 2.7.1.107), no gene assigned.
- ATP + 1,2-Diacyl-sn-glycerol ditetradecanoyl → ADP + 1,2-ditetradecanoyl-sn-glycerol 3-phosphate in the cytosol. diacylglycerol kinase (n-C14:0) (EC 2.7.1.107), no gene assigned.
- ATP + 1,2-Diacyl-sn-glycerol ditetradec-7-enoyl → ADP + 1,2-ditetradec-7-enoyl-sn-glycerol 3-phosphate in the cytosol. diacylglycerol kinase (n-C14:1) (EC 2.7.1.107), no gene assigned.
- ATP + 1,2-Diacyl-sn-glycerol dihexadecanoyl → ADP + 1,2-dihexadecanoyl-sn-glycerol 3-phosphate in the cytosol. diacylglycerol kinase (n-C16:0) (EC 2.7.1.107), no gene assigned.
- ATP + 1,2-Diacyl-sn-glycerol dihexadec-9-enoyl → ADP + 1,2-dihexadec-9-enoyl-sn-glycerol 3-phosphate in the cytosol. diacylglycerol kinase (n-C16:1) (EC 2.7.1.107), no gene assigned.
- ATP + 1,2-Diacyl-sn-glycerol dioctadecanoyl → ADP + 1,2-dioctadecanoyl-sn-glycerol 3-phosphate in the cytosol. diacylglycerol kinase (n-C18:0) (EC 2.7.1.107), no gene assigned.
- ATP + 1,2-Diacyl-sn-glycerol dioctadec-11-enoyl → ADP + 1,2-dioctadec-11-enoyl-sn-glycerol 3-phosphate in the cytosol. diacylglycerol kinase (n-C18:1) (EC 2.7.1.107), no gene assigned.
- NADH + H+ + trans-3-cis-5-dodecenoyl-[acyl-carrier protein] → NAD + cis-dodec-5-enoyl-[acyl-carrier protein] in the cytosol. enoyl-[acyl-carrier-protein] reductase (NADH) (n-C12:1) (EC 1.3.1.9), no gene assigned.
- NADH + H+ + trans-3-cis-7-myristoleoyl-[acyl-carrier protein] → NAD + Tetradecenoyl-ACP in the cytosol. enoyl-[acyl-carrier-protein] reductase (NADH) (n-C14:1) (EC 1.3.1.9), no gene assigned.
- NADH + H+ + trans-3-cis-9-palmitoleoyl-[acyl-carrier protein] → NAD + Hexadecenoyl-ACP in the cytosol. enoyl-[acyl-carrier-protein] reductase (NADH) (n-C16:1) (EC 1.3.1.9), no gene assigned.
- NADH + H+ + trans-octadec-2-enoyl-[acyl-carrier protein] → NAD + Octadecanoyl-ACP in the cytosol. enoyl-[acyl-carrier-protein] reductase (NADH) (n-C18:0) (EC 1.3.1.9), no gene assigned.
- NADH + H+ + trans-3-cis-11-vacceoyl-[acyl-carrier protein] → NAD + Octadecenoyl-ACP in the cytosol. enoyl-[acyl-carrier-protein] reductase (NADH) (n-C18:1) (EC 1.3.1.9), no gene assigned.
- ATP + CoA + H+ + Decanoate → PPi + AMP + Decanoyl-CoA in the cytosol. fatty-acid-CoA ligase (decanoate transport via vectoral Co-A coupling) (EC 6.2.1.3), no gene assigned.
- ATP + CoA + H+ + ddca → PPi + AMP + Lauroyl-CoA in the cytosol. fatty-acid-CoA ligase (dodecanoate transport via vectoral Co-A coupling) (EC 6.2.1.3), no gene assigned.
- ATP + CoA + H+ + tetradecenoate → PPi + AMP + Tetradecenoyl-CoA in the cytosol. fatty-acid-CoA ligase (tetradecenoate transport via vectoral Co-A coupling) (EC 6.2.1.3), no gene assigned.
- ATP + CoA + H+ + hexadecenoate → PPi + AMP + Hexadecenoyl-CoA in the cytosol. fatty-acid-CoA ligase (hexadecenoate transport via vectoral Co-A coupling) (EC 6.2.1.3), no gene assigned.
- ATP + CoA + H+ + ocdca → PPi + AMP + strcoa in the cytosol. fatty-acid-CoA ligase (octadecanoate transport via vectoral Co-A coupling) (EC 6.2.1.3), no gene assigned.
- ATP + CoA + H+ + octadecenoate → PPi + AMP + Octadecenoyl-CoA in the cytosol. fatty-acid-CoA ligase (octadecenoate transport via vectoral Co-A coupling) (EC 6.2.1.3), no gene assigned.
- ATP + CoA + H+ + Hexanoate → PPi + AMP + Hexanoyl-CoA in the cytosol. fatty-acid-CoA ligase (hexanoate transport via vectoral Co-A coupling) (EC 6.2.1.3), no gene assigned.
- ATP + CoA + H+ + octanoate → PPi + AMP + Octanoyl-CoA in the cytosol. fatty-acid-CoA ligase (octanoate transport via vectoral Co-A coupling) (EC 6.2.1.3), no gene assigned.
- H2O + D-Galactose 1-phosphate → Phosphate + H+ + Galactose in the cytosol. D-galactose 1-phosphatase (EC 3.1.3.10), no gene assigned.
- H2O + Glycerophosphoserine → L-Serine + Glycerol-3-phosphate in the cytosol. Glycerophosphodiester phosphodiesterase (Glycerophosphoserine) (EC 3.1.4.46), no gene assigned.
- H2O + Glycerophosphoglycerol → Glycerol-3-phosphate + Glycerol in the cytosol. Glycerophosphodiester phosphodiesterase (Glycerophosphoglycerol) (EC 3.1.4.46), no gene assigned.
- ATP + L-Lysine + H+ + tRNA(Lys) → PPi + AMP + L-Lysine-tRNA (Lys) in the cytosol. Lysyl-tRNA synthetase (EC 6.1.1.6), no gene assigned.
- H2O + two disacharide linked murein units, pentapeptide crosslinked tetrapeptide (A2pm->D-ala) (middle of chain) ⇌ Ala-Ala + two disacharide linked murein units, tripeptide crosslinked tetrapeptide (A2pm->D-ala) (middle of chain) in the cytosol. murein L,D-carboxypeptidase (murein5px4p) (periplasm) (EC 3.4.17.13), no gene assigned.
- H2O + two linked disacharide pentapeptide murein units (uncrosslinked, middle of chain) ⇌ Ala-Ala + two linked disacharide pentapeptide and tripeptide murein units (uncrosslinked, middle of chain) in the cytosol. murein L,D-carboxypeptidase (murein5p5p) (periplasm) (EC 3.4.17.13), no gene assigned.
- H2O + two disacharide linked murein units, pentapeptide corsslinked tripeptide (A2pm->A2pm) (middle of chain) ⇌ Ala-Ala + two disacharide linked murein units, tripeptide crosslinked tripeptide (A2pm->A2pm) (middle of chain) in the cytosol. murein L,D-carboxypeptidase (murein5px3p) (periplasm) (EC 3.4.17.13), no gene assigned.
- H2O + dIMP → Phosphate + H+ + Deoxyinosine in the cytosol. 5'-nucleotidase (dIMP) (EC 3.1.3.5), no gene assigned.
- 3-phosphoadenylylsulfate + glutaredoxin (reduced) → Adenosine 3-5-bisphosphate + Sulfite + glutaredoxin (oxidized) in the cytosol. phosphoadenylyl-sulfate reductase (glutaredoxin) (EC 1.8.4.8), no gene assigned.
- H2O + Adenosine 3-5-bisphosphate → Phosphate + AMP + H+ in the cytosol. Adenosine 3',5'-bisphosphate 3'(2')-phosphohydrolase (EC 3.1.3.7), no gene assigned.
- ATP + Phosphate + H+ ⇌ ADP + PPi in the cytosol. polyphosphate kinase (EC 2.7.4.1), no gene assigned.
- Amylose ⇌ Glycogen in the cytosol. 1,4-alpha-glucan branching enzyme (EC 2.4.1.18), no gene assigned.
- Phosphate + H+ + Glycogen ⇌ Glucose-1-phosphate + glycogen(n-1) in the cytosol. cpd00155 phosphorylase (EC 2.4.1.1), no gene assigned.
- Phosphate + H+ + branching glycogen ⇌ Glucose-1-phosphate + glycogen(n-1)branch in the cytosol. glycogen phosphorylase (EC 2.4.1.1), no gene assigned.
- ADPglucose + glycogen(n-1) ⇌ ADP + Glycogen in the cytosol. glycogen synthase (ADPGlc) (EC 2.4.1.21), no gene assigned.
- Glycogen ⇌ branching glycogen in the cytosol. 1,4-alpha-glucan branching enzyme (glycogen -> bglycogen) (EC 2.4.1.18), no gene assigned.
- NADH + L-Glutamyl 5-phosphate ⇌ NAD + Phosphate + L-Glutamate5-semialdehyde in the cytosol. glutamate-5-semialdehyde dehydrogenase (EC 1.2.1.41), no gene assigned.
- ATP + CoA + H+ + hexacosanoate → PPi + AMP + Hexacosanoyl-CoA in the cytosol. fatty-acid--CoA ligase (n-C26:0), peroxisomal (EC 6.2.1.3), no gene assigned.
- ATP + CoA + H+ + tetracosanoate → PPi + AMP + Lignoceroyl-CoA in the cytosol. fatty-acid--CoA ligase (n-C24:0), peroxisomal (EC 6.2.1.3), no gene assigned.
- ATP + CoA + H+ + octadecynoate → PPi + AMP + Octadecynoyl-CoA in the cytosol. fatty-acid--CoA ligase (octadecynoate) (EC 6.2.1.3), no gene assigned.
- S + Dethiobiotin → 2 H+ + BIOT in the cytosol. biotin synthase (EC 2.8.1.6), no gene assigned.
- 2 H2O + TPP → 2 Phosphate + 2 H+ + Thiamin in the cytosol. thiamin diphosphatase, extracellular (EC 3.1.3.2), no gene assigned.
- AIR → Phosphate + Glycolaldehyde + Toxopyrimidine in the cytosol. 4-amino-5-hydroxymethyl-2-methylpyrimidine synthetase, no gene assigned.
- Starch ⇌ Dextrin in the cytosol. alpha-amylase (EC 3.2.1.1), no gene assigned.
- 2 H2O + Arabinan ⇌ 3 L-Arabinose in the cytosol. alpha-N-arabinofuranosidase (EC 3.2.1.55), no gene assigned.
- H2O + Salicin-6P → D-glucose-6-phosphate + Saligenin in the cytosol. Salicin 6-phosphate glucohydrolase (EC 3.2.1.86), no gene assigned.
- H2O + 1,4-beta-D-Xylan ⇌ Xylose in the cytosol. xylan 1,4-beta-xylosidase (EC 3.2.1.37), no gene assigned.
- CTP + L-Cysteine + 4-phosphopantothenate → Phosphate + H+ + CDP + (R)-4'-Phosphopantothenoyl-L-cysteine in the cytosol. phosphopantothenate-cysteine ligase (EC 6.3.2.5), no gene assigned.
- ATP + CoA + Fatty acid (Iso-C16:1) → PPi + AMP + Iso-C16:1 CoA in the cytosol. fatty-acid--CoA ligase (Iso-C16:1) (EC 6.2.1.3), no gene assigned.
- ATP + CoA + Fatty acid (Anteiso-C17:1) → PPi + AMP + Anteiso-C17:1 CoA in the cytosol. fatty-acid--CoA ligase (anteiso-C17:1) (EC 6.2.1.3), no gene assigned.
- ATP + CoA + Fatty acid (Iso-C17:1) → PPi + AMP + Iso-C17:1 CoA in the cytosol. fatty-acid--CoA ligase (Iso-C17:1) (EC 6.2.1.3), no gene assigned.
- H2O + CMP + H+ → NH3 + UMP in the cytosol. dCMP deaminase (CMP) (EC 3.5.4.12), no gene assigned.
- NAD + GTP → NADP + GDP in the cytosol. NAD kinase (GTP) (EC 2.7.1.23), no gene assigned.
- NAD + dGTP → NADP + dGDP in the cytosol. NAD kinase (dGTP) (EC 2.7.1.23), no gene assigned.
- H+ + 3-Phosphoglycerate + dGTP ⇌ 1,3-Bisphospho-D-glycerate + dGDP in the cytosol. rxn90002 (EC 2.7.2.3), no gene assigned.
- NAD + TTP → NADP + dTDP in the cytosol. NAD kinase (dTTP) (EC 2.7.1.23), no gene assigned.
- H2O + Phosphatidylglycerophosphate → Phosphate + H+ + Phospatidylglycerol (Ecoli) in the cytosol. Phosphatidylglycerol phosphate phosphatase (Ecoli) (EC 3.1.3.27), no gene assigned.
- 45 CDPglycerol + N-Acetyl-beta-D-mannosaminyl-1,4-N-acetyl-D- glucosaminyldiphosphoundecaprenol → 45 CMP + Prenol-45n teichoic acid in the cytosol. CDP-glycerol:poly(glycerophosphate) glycerophosphotransferase (EC 2.7.8.12), no gene assigned.
- CO2 + Diisoheptadecanoylphosphatidylethanolamine → 2 H+ + Diisoheptadecanoylphosphatidylserine in the cytosol. isoheptadecanoyl-phosphatidylserine decarboxylase (EC 4.1.1.65), no gene assigned.
- CO2 + Dianteisoheptadecanoylphosphatidylethanolamine → 2 H+ + Dianteisoheptadecanoylphosphatidylserine in the cytosol. anteisoheptadecanoyl-phosphatidylserine decarboxylase (EC 4.1.1.65), no gene assigned.
- CO2 + Diisotetradecanoylphosphatidylethanolamine → 2 H+ + Diisotetradecanoylphosphatidylserine in the cytosol. isotetradecanoyl-phosphatidylserine decarboxylase (EC 4.1.1.65), no gene assigned.
- CO2 + Diisopentadecanoylphosphatidylethanolamine → 2 H+ + Diisopentadecanoylphosphatidylserine in the cytosol. isopentadecanoyl-phosphatidylserine decarboxylase (EC 4.1.1.65), no gene assigned.
- CO2 + Dianteisopentadecanoylphosphatidylethanolamine → 2 H+ + Dianteisopentadecanoylphosphatidylserine in the cytosol. anteisopentadecanoyl-phosphatidylserine decarboxylase (EC 4.1.1.65), no gene assigned.
- CO2 + Diisohexadecanoylphosphatidylethanolamine → 2 H+ + Diisohexadecanoylphosphatidylserine in the cytosol. isohexadecanoyl-phosphatidylserine decarboxylase (EC 4.1.1.65), no gene assigned.
- ATP + 1,2-Diisoheptadecanoyl-sn-glycerol → ADP + 1,2-diisoheptadecanoyl-sn-glycerol 3-phosphate in the cytosol. isoheptadecanoyl-Diacylglycerol kinase (EC 2.7.1.107), no gene assigned.
- ATP + 1,2-Dianteisoheptadecanoyl-sn-glycerol → ADP + 1,2-dianteisoheptadecanoyl-sn-glycerol 3-phosphate in the cytosol. anteisoheptadecanoyl-Diacylglycerol kinase (EC 2.7.1.107), no gene assigned.
- ATP + 1,2-Diisotetradecanoyl-sn-glycerol → ADP + 1,2-diisotetradecanoyl-sn-glycerol 3-phosphate in the cytosol. isotetradecanoyl-Diacylglycerol kinase (EC 2.7.1.107), no gene assigned.
- ATP + 1,2-Diisopentadecanoyl-sn-glycerol → ADP + 1,2-diisopentadecanoyl-sn-glycerol 3-phosphate in the cytosol. isopentadecanoyl-Diacylglycerol kinase (EC 2.7.1.107), no gene assigned.
- ATP + 1,2-Dianteisopentadecanoyl-sn-glycerol → ADP + 1,2-dianteisopentadecanoyl-sn-glycerol 3-phosphate in the cytosol. anteisopentadecanoyl-Diacylglycerol kinase (EC 2.7.1.107), no gene assigned.
- ATP + 1,2-Diisohexadecanoyl-sn-glycerol → ADP + 1,2-diisohexadecanoyl-sn-glycerol 3-phosphate in the cytosol. isohexadecanoyl-Diacylglycerol kinase (EC 2.7.1.107), no gene assigned.
- 24 CDPglycerol + Diglucosyl-1,2 dipalmitoylglycerol → 24 CMP + Palmitoyllipoteichoic acid (n=24), linked, unsubstituted in the cytosol. palmitoyl-lipoteichoic acid synthesis (n=24), linked, unsubstituted (EC 2.7.8.12), no gene assigned.
- 24 CDPglycerol + Diglucosyl-1,2 dimyristoylglycerol → 24 CMP + Myristoyllipoteichoic acid (n=24), linked, unsubstituted in the cytosol. myristoyl-lipoteichoic acid synthesis (n=24), linked, unsubstituted (EC 2.7.8.12), no gene assigned.
- 24 CDPglycerol + Diglucosyl-1,2 distearoylglycerol → 24 CMP + Stearoyllipoteichoic acid (n=24), linked, unsubstituted in the cytosol. stearoyl-lipoteichoic acid synthesis (n=24), linked, unsubstituted (EC 2.7.8.12), no gene assigned.
- 24 CDPglycerol + Diglucosyl-1,2 diisoheptadecanoylglycerol → 24 CMP + Isoheptadecanoyllipoteichoic acid (n=24), linked, unsubstituted in the cytosol. isoheptadecanoyl-lipoteichoic acid synthesis (n=24), linked, unsubstituted (EC 2.7.8.12), no gene assigned.
- 24 CDPglycerol + Diglucosyl-1,2 dianteisoheptadecanoylglycerol → 24 CMP + Anteisoheptadecanoyllipoteichoic acid (n=24), linked, unsubstituted in the cytosol. anteisoheptadecanoyl-lipoteichoic acid synthesis (n=24), linked, unsubstituted (EC 2.7.8.12), no gene assigned.
- 24 CDPglycerol + Diglucosyl-1,2 diisotetradecanoylglycerol → 24 CMP + Isotetradecanoyllipoteichoic acid (n=24), linked, unsubstituted in the cytosol. isotetradecanoyl-lipoteichoic acid synthesis (n=24), linked, unsubstituted (EC 2.7.8.12), no gene assigned.
- 24 CDPglycerol + Diglucosyl-1,2 diisopentadecanoylglycerol → 24 CMP + Isopentadecanoyllipoteichoic acid (n=24), linked, unsubstituted in the cytosol. isopentadecanoyl-lipoteichoic acid synthesis (n=24), linked, unsubstituted (EC 2.7.8.12), no gene assigned.
- 24 CDPglycerol + Diglucosyl-1,2 dianteisopentadecanoylglycerol → 24 CMP + Anteisopentadecanoyllipoteichoic acid (n=24), linked, unsubstituted in the cytosol. anteisopentadecanoyl-lipoteichoic acid synthesis (n=24), linked, unsubstituted (EC 2.7.8.12), no gene assigned.
- 24 CDPglycerol + Diglucosyl-1,2 diisohexadecanoylglycerol → 24 CMP + Isohexadecanoyllipoteichoic acid (n=24), linked, unsubstituted in the cytosol. isohexadecanoyl-lipoteichoic acid synthesis (n=24), linked, unsubstituted (EC 2.7.8.12), no gene assigned.
- ATP + CoA + H+ + fa1 → PPi + AMP + Iso-C14:0 CoA in the cytosol. fatty-acid--CoA ligase (Iso-C14:0) (EC 6.2.1.3), no gene assigned.
- ATP + CoA + H+ + fa4 → PPi + AMP + Anteiso-C15:0 CoA in the cytosol. fatty-acid--CoA ligase (anteiso-C15:0) (EC 6.2.1.3), no gene assigned.
- ATP + CoA + H+ + fa3 → PPi + AMP + Iso-C15:0 CoA in the cytosol. fatty-acid--CoA ligase (Iso-C15:0) (EC 6.2.1.3), no gene assigned.
- ATP + CoA + H+ + fa6 → PPi + AMP + Iso-C16:0 CoA in the cytosol. fatty-acid--CoA ligase (Iso-C16:0) (EC 6.2.1.3), no gene assigned.
- ATP + CoA + H+ + fa12 → PPi + AMP + Anteiso-C17:0 CoA in the cytosol. fatty-acid--CoA ligase (anteiso-C17:0) (EC 6.2.1.3), no gene assigned.
- ATP + CoA + H+ + fa11 → PPi + AMP + Iso-C17:0 CoA in the cytosol. fatty-acid--CoA ligase (Iso-C17:0) (EC 6.2.1.3), no gene assigned.
- S-Adenosyl-L-methionine + tRNA guanine → S-Adenosyl-homocysteine + H+ + tRNA containing N1-methylguanine in the cytosol. S-Adenosyl-L-methionine:tRNA (guanine-N1-)-methyltransferase (EC 2.1.1.31), no gene assigned.
- S-Adenosyl-L-methionine + tRNA guanine → S-Adenosyl-homocysteine + tRNA containing N7-methylguanine in the cytosol. S-Adenosyl-L-methionine:tRNA (guanine-N7-)-methyltransferase (EC 2.1.1.33), no gene assigned.
- H2O + Penicillin G → H+ + Benzylpenicilloic acid in the cytosol. rxn11599 (EC 3.5.2.6), no gene assigned.
- Fe2+ + Protoporphyrin ⇌ Heme + 2 H+ in the cytosol. ferrochelatase, no gene assigned.
- PPi + AICAR ⇌ PRPP + C04051 in the cytosol. adenine phosphoribosyltransferase (EC 2.4.2.7), no gene assigned.
- H2O + Crotonyl-CoA ⇌ 3-Hydroxybutyryl-CoA in the cytosol. 3-Hydroxybutyryl-CoA-hydratase, no gene assigned.
- NAD + 3-Hydroxybutyryl-CoA ⇌ NADH + H+ + Acetoacetyl-CoA in the cytosol. 3-Hydroxybutyryl-CoA-reductase, no gene assigned.
- L-Proline + Ubiquinone-8 → H+ + 1-Pyrroline-5-carboxylate + Ubiquinol-8 in the cytosol. proline oxidase (EC 1.5.1.2), no gene assigned.
- 4-Aminobutanal + 1,3-Propanediamine + FADH2 → H2O + FAD + Spermidine in the cytosol. Spermidine dehydrogenase, no gene assigned.
- 2 Undecaprenyl-diphospho-N-acetylmuramoyl--N-acetylglucosamine-L-ala-D-glu-meso-2-6-diaminopimeloyl-D-ala-D-ala → 2 H+ + 2 Bactoprenyl diphosphate + two linked disacharide pentapeptide murein units (uncrosslinked, middle of chain) in the cytosol. Peptidoglycan subunit synthesis, no gene assigned.
- ATP + tRNA uridine + C15812 ⇌ PPi + AMP + C15811 + tRNA containing s2U in the cytosol. [enzyme]-S-sulfanylcysteine:tRNA-uridine sulfurtransferase(ATP-hydrolysing) (EC 2.8.1.4), no gene assigned.
- NADPH + H+ + flavodoxin (oxidized) ⇌ NADP + flavodoxin (reduced) in the cytosol. flavodoxin reductase (NADPH) (EC 1.18.1.2), no gene assigned.
- ATP + flavodoxin (reduced) ⇌ H2O + dATP + flavodoxin (oxidized) in the cytosol. ribonucleoside-triphosphate reductase (ATP) (flavodoxin), no gene assigned.
- CTP + flavodoxin (reduced) ⇌ H2O + dCTP + flavodoxin (oxidized) in the cytosol. ribonucleoside-triphosphate reductase (CTP) (flavodoxin), no gene assigned.